A KEGG organism pathway
Organism: Aphanizomenon flos-aquae (Prokaryotes > Bacteria > Cyanobacteriota > Aphanizomenon)
Projected from a reference pathway through KEGG orthologs, so not all of it need apply to this organism.
Only part of this genome's gene assignments is listed here.

Reaction sequence 1:
(1) 3-Methyl-2-oxobutanoic acid + Acetyl-CoA => alpha-Isopropylmalate. alpha-Isopropylmalate + CoA <=> Acetyl-CoA + 3-Methyl-2-oxobutanoic acid + H2O (R01213, EC 2.3.3.13). Catalysed by 2-isopropylmalate synthase: cimA (HEQ12_01110), HEQ12_11955.
(2) alpha-Isopropylmalate <=> (2R,3S)-3-Isopropylmalate. alpha-Isopropylmalate <=> 2-Isopropylmaleate + H2O (R03968, EC 4.2.1.33). Catalysed by 3-isopropylmalate/(R)-2-methylmalate dehydratase large subunit: leuC (HEQ12_19730); 3-isopropylmalate/(R)-2-methylmalate dehydratase small subunit: HEQ12_19740. Then: (2R,3S)-3-Isopropylmalate <=> 2-Isopropylmaleate + H2O (R04001, EC 4.2.1.33). Catalysed by 3-isopropylmalate/(R)-2-methylmalate dehydratase large subunit: leuC; 3-isopropylmalate/(R)-2-methylmalate dehydratase small subunit: HEQ12_19740.
(3) (2R,3S)-3-Isopropylmalate => 4-Methyl-2-oxopentanoate. (2R,3S)-3-Isopropylmalate + NAD+ <=> (2S)-2-Isopropyl-3-oxosuccinate + NADH + H+ (R04426, EC 1.1.1.85). Catalysed by 3-isopropylmalate dehydrogenase: leuB (HEQ12_17010). Then: 4-Methyl-2-oxopentanoate + CO2 <=> (2S)-2-Isopropyl-3-oxosuccinate (R01652). Non-enzymatic.

Reaction sequence 2 (genes listed for only part of it):
(1) Pyruvate => (S)-2-Acetolactate. (S)-2-Acetolactate + CO2 <=> 2 Pyruvate (R00226, EC 2.2.1.6). Catalysed by acetolactate synthase I/II/III large subunit: ilvB (HEQ12_01125), HEQ12_01655, HEQ12_08495; acetolactate synthase I/III small subunit: ilvN (HEQ12_09020).
(2) (S)-2-Acetolactate <=> 3-Hydroxy-3-methyl-2-oxobutanoic acid (R05071, EC 1.1.1.86). Catalysed by ketol-acid reductoisomerase: ilvC (HEQ12_04035).
(3) 3-Hydroxy-3-methyl-2-oxobutanoic acid <=> (R)-2,3-Dihydroxy-3-methylbutanoate. (R)-2,3-Dihydroxy-3-methylbutanoate + NADP+ <=> 3-Hydroxy-3-methyl-2-oxobutanoic acid + NADPH + H+ (R04440, EC 1.1.1.86). Catalysed by ketol-acid reductoisomerase: ilvC.
Alternative to steps 2-3: (S)-2-Acetolactate => (R)-2,3-Dihydroxy-3-methylbutanoate. (R)-2,3-Dihydroxy-3-methylbutanoate + NADP+ <=> (S)-2-Acetolactate + NADPH + H+ (R04439, EC 1.1.1.86). Catalysed by ketol-acid reductoisomerase: ilvC.
(4) (R)-2,3-Dihydroxy-3-methylbutanoate => 3-Methyl-2-oxobutanoic acid. (R)-2,3-Dihydroxy-3-methylbutanoate <=> 3-Methyl-2-oxobutanoic acid + H2O (R04441, EC 4.2.1.9). Catalysed by dihydroxy-acid dehydratase: ilvD (HEQ12_07530).
(5) 3-Methyl-2-oxobutanoic acid => L-Valine. Reaction R01214.
(6) New starting compound: 2-Oxobutanoate => (S)-2-Aceto-2-hydroxybutanoate. Pyruvate + 2-Oxobutanoate <=> (S)-2-Aceto-2-hydroxybutanoate + CO2 (R08648, EC 2.2.1.6). Catalysed by acetolactate synthase I/II/III large subunit: ilvB, HEQ12_01655, HEQ12_08495; acetolactate synthase I/III small subunit: ilvN.
(7) (S)-2-Aceto-2-hydroxybutanoate <=> (R)-3-Hydroxy-3-methyl-2-oxopentanoate (R05069, EC 1.1.1.86). Catalysed by ketol-acid reductoisomerase: ilvC.
(8) (R)-3-Hydroxy-3-methyl-2-oxopentanoate <=> (R)-2,3-Dihydroxy-3-methylpentanoate. (R)-2,3-Dihydroxy-3-methylpentanoate + NADP+ <=> (R)-3-Hydroxy-3-methyl-2-oxopentanoate + NADPH + H+ (R05068, EC 1.1.1.86). Catalysed by ketol-acid reductoisomerase: ilvC.
(9) (R)-2,3-Dihydroxy-3-methylpentanoate => (S)-3-Methyl-2-oxopentanoic acid. (R)-2,3-Dihydroxy-3-methylpentanoate <=> (S)-3-Methyl-2-oxopentanoic acid + H2O (R05070, EC 4.2.1.9). Catalysed by dihydroxy-acid dehydratase: ilvD.
(10) (S)-3-Methyl-2-oxopentanoic acid => L-Isoleucine. Reaction R02199.

Reaction sequence 3 (genes listed for only part of it):
(1) Pyruvate => (R)-2-Methylmalate. Reaction R07399.
(2) (R)-2-Methylmalate => 2-Methylmaleate. (R)-2-Methylmalate <=> 2-Methylmaleate + H2O (R03896, EC 4.2.1.35). Catalysed by 3-isopropylmalate/(R)-2-methylmalate dehydratase large subunit: leuC; 3-isopropylmalate/(R)-2-methylmalate dehydratase small subunit: HEQ12_19740.
(3) 2-Methylmaleate => D-erythro-3-Methylmalate. 2-Methylmaleate + H2O <=> D-erythro-3-Methylmalate (R03898, EC 4.2.1.35). Catalysed by 3-isopropylmalate/(R)-2-methylmalate dehydratase large subunit: leuC; 3-isopropylmalate/(R)-2-methylmalate dehydratase small subunit: HEQ12_19740.
(4) D-erythro-3-Methylmalate => 2-Oxobutanoate. 2-Oxobutanoate + CO2 + NADH + H+ <=> D-erythro-3-Methylmalate + NAD+ (R00994, EC 1.1.1.85). Catalysed by 3-isopropylmalate dehydrogenase: leuB.

Further reactions:
L-Threonine => 2-Oxobutanoate. L-Threonine <=> 2-Oxobutanoate + Ammonia (R00996, EC 4.3.1.19). Catalysed by threonine dehydratase: ilvA (HEQ12_06380).
3-Methyl-2-oxobutanoic acid <=> L-Valine. L-Valine + Pyruvate <=> 3-Methyl-2-oxobutanoic acid + L-Alanine (R01215, EC 2.6.1.66). Catalysed by valine--pyruvate aminotransferase: HEQ12_13780.

This pathway is Valine, leucine and isoleucine biosynthesis - Aphanizomenon flos-aquae.
KEGG pathway aflo00290
Class: Metabolism > Amino acid metabolism

Modules complete in this genome:
Leucine biosynthesis, 2-oxoisovalerate => 2-oxoisocaproate (M00432)
